AKIRIN1: predicted functional interactions
Reactome functional interaction network. Organism: Homo sapiens.

- AKIRIN1 has a predicted functional interaction (classifier score) with AKIRIN2 (0.88).